Organism: Malus domestica
Source: MapMan bin assignment (PLAZA 5.0)

Genes assigned to this bin (1):
- MD15G1099800

MapMan bin: RNA processing > organelle machinery > RNA modification > C-to-U RNA editing > PPR-type RNA editing factor activities > RNA editing factor (MEF21)
Identifier: 16.11.3.3.4.16
Parent bin: RNA processing > organelle machinery > RNA modification > C-to-U RNA editing > PPR-type RNA editing factor activities
